A KEGG organism pathway
Organism: Sus scrofa (pig) (Eukaryotes > Animals > Mammals > Artiodactyla)
Derived from the reference map by orthology, which does not show that the pathway is active here.

Genes:
- NGFR (100525607): tumor necrosis factor receptor superfamily member 16 [K02583]
- 100515090: membrane cofactor protein-like [K04007]
- CD46 (396922): membrane cofactor protein precursor [K04007]
- CHRNA1 (396587): acetylcholine receptor subunit alpha [K04803]
- NCAM1 (100515564): neural cell adhesion molecule 1 isoform X21 [K06491]
- NCAM2 (100737392): neural cell adhesion molecule 2 isoform X1 [K06491]
- SLAMF1 (100511325): signaling lymphocytic activation molecule precursor [K06536]
- CD209 (100170134): CD209 antigen [K06563]
- NECTIN4 (100154054): nectin-4 isoform X4 [K06593]
- ASGR1 (100625649): asialoglycoprotein receptor 1 [K10063]
- NPC1 (397591): Niemann-Pick C1 protein precursor [K12385]
- FCGR2B (613131): low affinity immunoglobulin gamma Fc region receptor II-b precursor [K12560]

Name of this pathway: Virion - Ebolavirus, Lyssavirus and Morbillivirus - Sus scrofa (pig)
KEGG pathway ssc03265
Class: Genetic Information Processing > Information processing in viruses
